Riboflavin biosynthesis in Mesonia algae

Class: Cofactor biosynthesis. Proteins placed by automatic annotation (unreviewed entries).

Sub-pathway: 2-hydroxy-3-oxobutyl phosphate from D-ribulose 5-phosphate
Step 1 of 1: 3,4-dihydroxy-2-butanone-4-phosphate synthase (EC 4.1.99.12). Genes: ribB (LX95_00664, A0A2W7I6S4)
  D-ribulose 5-phosphate = (2S)-2-hydroxy-3-oxobutyl phosphate + formate + H(+) [RHEA:18457]

Sub-pathway: riboflavin from 2-hydroxy-3-oxobutyl phosphate and 5-amino-6-(D-ribitylamino)uracil
Step 1 of 2: 6,7-dimethyl-8-ribityllumazine synthase (EC 2.5.1.78). Genes: ribH (LX95_01766, A0A2W7I334)
  (2S)-2-hydroxy-3-oxobutyl phosphate + 5-amino-6-(D-ribitylamino)uracil = 6,7-dimethyl-8-(1-D-ribityl)lumazine + phosphate + 2 H2O + H(+) [RHEA:26152]

Not placed at a step:
Other members. Genes: LX95_01717 (A0A2W7I393)
